Protein biosynthesis > organelle machinery > mitochondrial ribosome > small ribosomal subunit proteome > component mtRPS2
Setaria italica, MapMan bin assignment (PLAZA 5.0)

Identifier: 17.7.1.2.1
Parent bin: Protein biosynthesis > organelle machinery > mitochondrial ribosome > small ribosomal subunit proteome

Genes assigned to this bin (1):
- Seita.J007100
